pentose phosphate pathway (non-oxidative branch)

Organism: Camptotheca acuminata
Source: CacuminataCyc enzyme list, placed on PMN pathways by enzyme name (computationally predicted pathway/genome database)

Identifier: NONOXIPENT-PWY
Pathway class: Pentose Phosphate Pathways
Part of: pentose phosphate pathway
Linked pathways: D-ribulose 5-phosphate -> pentose phosphate pathway (oxidative branch) I
Evidence in the reference record: experimental

Summary (from the reference record of this pathway):
General Information: The pentose phosphate pathway is an alternative way of oxidizing glucose. This oxidation is coupled with NADPH synthesis. The pathway has two primary reaction sequences: the pentose phosphate pathway (oxidative branch) I and the pentose phosphate pathway (non-oxidative branch). In the former, β-D-glucose 6-phosphate is oxidized to D-ribulose 5-phosphate; this step is the source of reducing equivalents for biosynthesis reactions in the shape of NADPH. The subsequent non-oxidative portion (the branch represented here) represents a series of transaldolase and transketolase reactions, in which D-ribulose 5-phosphate is converted into β-D-fructofuranose 6-phosphate and D-glyceraldehyde 3-phosphate. As a result this pathway is a source of reducing power and is also important for the conversion of hexoses to pentoses. This pathway is usually understood to be cytosolic. However, it was shown in spinach that the complete set of pentose phosphate pathway enzymes could be found in the chloroplasts of leaf cells, whereas only enzymes covering the first two steps of the pathway could be found in the cytosol [PMID 12228497]. Additional information on the pathway and its enzymatic regulation can be found in.

Reaction steps:
1. D-ribulose 5-phosphate <=> D-xylulose 5-phosphate (EC 5.1.3.1; RIBULP3EPIM-RXN)
   enzyme: ribulose-phosphate 3-epimerase, encoded by CACGENE12317, CACGENE14969, CACGENE19504, CACGENE19858, CACGENE05464
2. D-ribulose 5-phosphate <=> D-ribose 5-phosphate (EC 5.3.1.6; RIB5PISOM-RXN)
   enzyme: ribose-5-phosphate isomerase, encoded by CACGENE08666, CACGENE12863, CACGENE13226, CACGENE15229, CACGENE19407, CACGENE23810
3. D-ribose 5-phosphate + D-xylulose 5-phosphate <=> D-sedoheptulose 7-phosphate + D-glyceraldehyde 3-phosphate (EC 2.2.1.1; 1TRANSKETO-RXN)
   enzyme: transketolase, encoded by CACGENE00141, CACGENE02054, CACGENE06304, CACGENE06668
   follows step 1
4. D-sedoheptulose 7-phosphate + D-glyceraldehyde 3-phosphate <=> β-D-fructofuranose 6-phosphate + D-erythrose 4-phosphate (EC 2.2.1.2; TRANSALDOL-RXN)
   enzyme: transaldolase, encoded by CACGENE26710, CACGENE12968, CACGENE24355, CACGENE06668
5. D-erythrose 4-phosphate + D-xylulose 5-phosphate <=> β-D-fructofuranose 6-phosphate + D-glyceraldehyde 3-phosphate (EC 2.2.1.1; 2TRANSKETO-RXN)
   enzyme: transketolase, encoded by CACGENE00141, CACGENE02054, CACGENE06304, CACGENE06668

Genes (18): CACGENE12317, CACGENE14969, CACGENE19504, CACGENE19858, CACGENE05464, CACGENE08666, CACGENE12863, CACGENE13226, CACGENE15229, CACGENE19407, CACGENE23810, CACGENE00141, CACGENE02054, CACGENE06304, CACGENE06668, CACGENE26710, CACGENE12968, CACGENE24355
